KDO(2)-lipid A biosynthesis in Pararhodospirillum photometricum DSM 122

Class: Glycolipid biosynthesis. Proteins placed by automatic annotation (unreviewed entries).

Other members. Genes: acpP (RSPPHO_01367, H6SJ28)
